A KEGG organism pathway
Organism: Camellia sinensis (tea plant) (Eukaryotes > Plants > Eudicots > Tea family)
Projected from a reference pathway through KEGG orthologs, so not all of it need apply to this organism.

Reactions
- Paragloboside => IV4Gala-nLc4-Cer. UDP-D-galactose + Paragloboside <=> UDP + IV4Gala-nLc4-Cer (R11375, EC 2.4.1.228). Catalysed by lactosylceramide 4-alpha-galactosyltransferase: 114277353, 114287504, 114322533.

Compounds on the reference map, across all species
Lc3Cer; Lc4Cer; (Gal)3 (Glc)1 (GlcNAc)1 (Cer)1; Type IB glycolipid; BLeb glycolipid; Type IA glycolipid; ALeb glycolipid; IV2Fuc-Lc4Cer; IV2Fuc,III4Fuc-Lc4Cer; Fuc-Lc4Cer; 3'-isoLM1; Fuc-3'-isoLM1; Paragloboside; IV3Gala-nLc4-Cer; Type II B antigen; Type II A antigen; IV2Fuc-nLc4Cer; III3,IV2Fuc-nLc4Cer; Gal-TypeIIA glycolipid; Type IIIH glycolipid; Type IIIA glycolipid; III3Fuc-nLc4Cer; Sialyl-6-paragloboside; Sialyl-3-paragloboside; IV3NeuAc,III3Fuc-nLc4Cer; 3',8'-LD1; nLc5Cer; nLc6Cer; nLc7Cer; nLc8Cer; VI2Fuc-nLc6; (Gal)3 (GalNAc)1 (Glc)1 (GlcNAc)2 (LFuc)1 (Cer)1; (Gal)4 (GalNAc)1 (Glc)1 (GlcNAc)2 (LFuc)1 (Cer)1; (Gal)4 (GalNAc)1 (Glc)1 (GlcNAc)2 (LFuc)2 (Cer)1; Type IIIAb; III3Fuc-nLc6Cer; (Gal)3 (Glc)1 (GlcNAc)3 (Cer)1; iso-nLc8Cer; (Gal)4 (Glc)1 (GlcNAc)3 (LFuc)2 (Cer)1; (Gal)6 (Glc)1 (GlcNAc)3 (LFuc)2 (Cer)1; (Gal)3 (Glc)1 (GlcNAc)2 (LFuc)2 (Cer)1; Trifucosyl Lewis y; (Gal)4 (Glc)1 (GlcNAc)2 (LFuc)1 (Cer)1; (Gal)4 (Glc)1 (GlcNAc)3 (LFuc)1 (Cer)1; (Gal)4 (Glc)1 (GlcNAc)3 (LFuc)2 (Cer)1; (Gal)4 (Glc)1 (GlcNAc)3 (LFuc)3 (Cer)1; VI6NeuAc-nLc6Cer; VI3NeuAc-nLc6Cer; V3Fuc-nLc6Cer; V3Fuc,III3Fuc-nLc6Cer; (Gal)3 (Glc)1 (GlcNAc)2 (LFuc)1 (Neu5Ac)1 (Cer)1; Lactosylceramide; IV4Gala-nLc4-Cer; III3,IV2Fuca,IV3GalNAca-nLc4-Cer; IV4GalNAcb-SPG ganglioside; PX2; III3,IV2Fuca,IV3Gala-nLc4-Cer

This pathway is Glycosphingolipid biosynthesis - lacto and neolacto series - Camellia sinensis (tea plant).
KEGG pathway csin00601
Class: Metabolism > Glycan biosynthesis and metabolism

Related pathways
- Sphingolipid metabolism
